Pathway: Phenylalanine metabolism - Tritonibacter scottomollicae
KEGG pathway tsco00360
Organism: Tritonibacter scottomollicae (Prokaryotes > Bacteria > Alphaproteobacteria > Tritonibacter)
Projected from a reference pathway through KEGG orthologs, so not all of it need apply to this organism.
Class: Metabolism > Amino acid metabolism

## Phenylacetate degradation, phenylaxetate => acetyl-CoA/succinyl-CoA (module M00878, partly present)
(1) Phenylacetic acid => Phenylacetyl-CoA. ATP + Phenylacetic acid + CoA <=> AMP + Diphosphate + Phenylacetyl-CoA (R02539, EC 6.2.1.30). Catalysed by phenylacetate-CoA ligase: paaK (R1T40_20290).
(2) Phenylacetyl-CoA => 2-(1,2-Epoxy-1,2-dihydrophenyl)acetyl-CoA. Phenylacetyl-CoA + Oxygen + NADPH + H+ <=> 2-(1,2-Epoxy-1,2-dihydrophenyl)acetyl-CoA + H2O + NADP+ (R09838, EC 1.14.13.149). Catalysed by ring-1,2-phenylacetyl-CoA epoxidase subunit PaaA: paaA (R1T40_12540); ring-1,2-phenylacetyl-CoA epoxidase subunit PaaB: paaB (R1T40_12550); ring-1,2-phenylacetyl-CoA epoxidase subunit PaaC: paaC (R1T40_12555); ring-1,2-phenylacetyl-CoA epoxidase subunit PaaD: paaD (R1T40_12560); ring-1,2-phenylacetyl-CoA epoxidase subunit PaaE: R1T40_12565.
(3) 2-(1,2-Epoxy-1,2-dihydrophenyl)acetyl-CoA <=> 2-Oxepin-2(3H)-ylideneacetyl-CoA (R09837, EC 5.3.3.18). Catalysed by 2-(1,2-epoxy-1,2-dihydrophenyl)acetyl-CoA isomerase: R1T40_06220, paaG (R1T40_20280).
(4) 2-Oxepin-2(3H)-ylideneacetyl-CoA => 3-Oxo-5,6-dehydrosuberyl-CoA semialdehyde. 2-Oxepin-2(3H)-ylideneacetyl-CoA + H2O <=> 3-Oxo-5,6-dehydrosuberyl-CoA semialdehyde (R09836, EC 3.3.2.12). Catalysed by oxepin-CoA hydrolase / 3-oxo-5,6-dehydrosuberyl-CoA semialdehyde dehydrogenase: paaZ (R1T40_20275).
(5) 3-Oxo-5,6-dehydrosuberyl-CoA semialdehyde => 3-Oxo-5,6-dehydrosuberyl-CoA. 3-Oxo-5,6-dehydrosuberyl-CoA semialdehyde + NADP+ + H2O <=> 3-Oxo-5,6-dehydrosuberyl-CoA + NADPH + H+ (R09820, EC 1.2.1.91). Catalysed by oxepin-CoA hydrolase / 3-oxo-5,6-dehydrosuberyl-CoA semialdehyde dehydrogenase: paaZ.
(6) 3-Oxo-5,6-dehydrosuberyl-CoA => 5-Carboxy-2-pentenoyl-CoA. 3-Oxo-5,6-dehydrosuberyl-CoA + CoA <=> 5-Carboxy-2-pentenoyl-CoA + Acetyl-CoA (R09839, EC 2.3.1.223). Catalysed by 2-(1,2-epoxy-1,2-dihydrophenyl)acetyl-CoA isomerase: R1T40_06220, paaG.
(7) 5-Carboxy-2-pentenoyl-CoA => (3S)-3-Hydroxyadipyl-CoA. Reaction R06942. No gene is listed for this step.
(8) (3S)-3-Hydroxyadipyl-CoA => 3-Oxoadipyl-CoA. (3S)-3-Hydroxyadipyl-CoA + NAD+ <=> 3-Oxoadipyl-CoA + NADH + H+ (R06941, EC 1.1.1.157). Catalysed by 3-hydroxybutyryl-CoA dehydrogenase: R1T40_19160.
(9) 3-Oxoadipyl-CoA => Succinyl-CoA. Reaction R00829. No gene is listed for this step.

## Further reactions
- trans-Cinnamate => cis-3-(3-Carboxyethenyl)-3,5-cyclohexadiene-1,2-diol. trans-Cinnamate + Oxygen + NADH + H+ <=> cis-3-(3-Carboxyethenyl)-3,5-cyclohexadiene-1,2-diol + NAD+ (R06783, EC 1.14.12.19). Catalysed by 3-phenylpropionate/trans-cinnamate dioxygenase ferredoxin reductase component: R1T40_13645.
- trans-3-Hydroxycinnamate => trans-2,3-Dihydroxycinnamate. trans-3-Hydroxycinnamate + Oxygen + NADH + H+ <=> trans-2,3-Dihydroxycinnamate + H2O + NAD+ (R06787, EC 1.14.13.127). Catalysed by 3-(3-hydroxy-phenyl)propionate hydroxylase: R1T40_18740.
- 3-(3-Hydroxyphenyl)propanoic acid => 3-(2,3-Dihydroxyphenyl)propanoate. 3-(3-Hydroxyphenyl)propanoic acid + Oxygen + NADH + H+ <=> 3-(2,3-Dihydroxyphenyl)propanoate + H2O + NAD+ (R06786, EC 1.14.13.127). Catalysed by 3-(3-hydroxy-phenyl)propionate hydroxylase: R1T40_18740.
- Phenylpropanoate => cis-3-(Carboxy-ethyl)-3,5-cyclo-hexadiene-1,2-diol. Phenylpropanoate + Oxygen + NADH + H+ <=> cis-3-(Carboxy-ethyl)-3,5-cyclo-hexadiene-1,2-diol + NAD+ (R06782, EC 1.14.12.19). Catalysed by 3-phenylpropionate/trans-cinnamate dioxygenase ferredoxin reductase component: R1T40_13645.
- Phenylacetyl-CoA => Phenylacetic acid. Phenylacetyl-CoA + H2O <=> Phenylacetic acid + CoA (R09840, EC 3.1.2.-). Catalysed by acyl-CoA thioesterase: paaI (R1T40_20285).
- Phenyllactate <=> Phenylpyruvate. Phenyllactate + NAD+ <=> Phenylpyruvate + NADH + H+ (R01370, EC 1.1.1.237). Catalysed by hydroxycarboxylate dehydrogenase B: R1T40_21920.
- Phenylpyruvate <=> L-Phenylalanine. L-Phenylalanine + 2-Oxoglutarate <=> Phenylpyruvate + L-Glutamate (R00694, EC 2.6.1.1, 2.6.1.9). Catalysed by aspartate aminotransferase: R1T40_07845; aspartate aminotransferase: R1T40_18665; histidinol-phosphate aminotransferase: R1T40_08970, hisC (R1T40_09625).
- D-Phenylalanine => Phenylpyruvate. D-Phenylalanine + H2O + Quinone <=> Phenylpyruvate + Ammonia + Hydroquinone (R01374, EC 1.4.5.1). Catalysed by D-amino-acid dehydrogenase: R1T40_10370.
- Phenylpyruvate => 2-Hydroxyphenylacetate. Phenylpyruvate + Oxygen <=> 2-Hydroxyphenylacetate + CO2 (R01372, EC 1.13.11.27). Catalysed by 4-hydroxyphenylpyruvate dioxygenase: hppD (R1T40_10060).
- D-Phenylalanine <=> Phenylpyruvate. D-Phenylalanine + 2-Oxoglutarate <=> Phenylpyruvate + D-Glutamate (R01582, EC 2.6.1.21). Catalysed by D-alanine transaminase: R1T40_18485.
- 2-Phenylacetamide => Phenylacetic acid. 2-Phenylacetamide + H2O <=> Phenylacetic acid + Ammonia (R02540, EC 3.5.1.4). Catalysed by amidase: R1T40_03870, R1T40_07535.
- L-Phenylalanine => 2-Phenylacetamide. L-Phenylalanine + Oxygen <=> 2-Phenylacetamide + CO2 (R00698, EC 1.11.1.21). Catalysed by catalase-peroxidase: katG (R1T40_17115).
- L-Phenylalanine => Phenethylamine. L-Phenylalanine <=> Phenethylamine + CO2 (R00699, EC 4.1.1.28). Catalysed by aromatic-L-amino-acid/L-tryptophan decarboxylase: R1T40_07880, R1T40_17590.
- Phenyllactate <=> Phenylpyruvate. Phenyllactate + NADP+ <=> Phenylpyruvate + NADPH + H+ (R01371, EC 1.1.1.237). Catalysed by hydroxycarboxylate dehydrogenase B: R1T40_21920.
